A KEGG organism pathway
Organism: Solibaculum mannosilyticum (Prokaryotes > Bacteria > Clostridia > Solibaculum)
Derived from the reference map by orthology, which does not show that the pathway is active here.
Only part of this genome's gene assignments is listed here.

[Reactions]
  Glycerone phosphate => D-Glyceraldehyde 3-phosphate. D-Glyceraldehyde 3-phosphate <=> Glycerone phosphate (R01015, EC 5.3.1.1). Catalysed by triosephosphate isomerase (TIM): tpiA (C12CBH8_18180).

This pathway is Inositol phosphate metabolism - Solibaculum mannosilyticum.
KEGG pathway sman00562
Class: Metabolism > Carbohydrate metabolism
